Organism: Mus musculus (translated from human by orthology)

Regulation collected from pathway and interaction resources:
1. E2f4 (Transcription factor E2F4) regulates transcription of [this gene product] [HTRIdb; PMID 17531812]

Target: Ttll2
Identifier: A4Q9E4
Protein name: Probable tubulin polyglutamylase TTLL2